L-arabinose degradation via L-ribulose in Priestia aryabhattai

Class: Carbohydrate degradation. Proteins placed by automatic annotation (unreviewed entries).

Sub-pathway: D-xylulose 5-phosphate from L-arabinose (bacterial route)
Step 1 of 3: L-arabinose isomerase (EC 5.3.1.4). Genes: araA (HNP21_000171, A0A7W3RCV0)
  beta-L-arabinopyranose = L-ribulose [RHEA:14821]
